Organism: Cladophialophora immunda. Proteins placed by automatic annotation (unreviewed entries).

Sub-pathway: L-threonine from L-aspartate
Step 3 of 5: homoserine dehydrogenase (EC 1.1.1.3). Genes: PV07_11819 (A0A0D2BX05)
  L-homoserine + NADP(+) = L-aspartate 4-semialdehyde + NADPH + H(+) [RHEA:15761]
Step 4 of 5: homoserine kinase (EC 2.7.1.39). Genes: PV07_06663 (A0A0D2CTD6)
  L-homoserine + ATP = O-phospho-L-homoserine + ADP + H(+) [RHEA:13985]

Not placed at a step:
Other members. Genes: PV07_00643 (A0A0D2DDN5)

Pathway: L-threonine biosynthesis (amino-acid biosynthesis) in Cladophialophora immunda.
